L-cysteine biosynthesis in Trujillonella endophytica

Class: Amino-acid biosynthesis. Proteins placed by automatic annotation (unreviewed entries).

Sub-pathway: L-cysteine from L-homocysteine and L-serine
Step 1 of 2: cystathionine beta-synthase (EC 4.2.1.22). Genes: SAMN05660991_02410 (A0A1H8TMS8)
  L-homocysteine + L-serine = L,L-cystathionine + H2O [RHEA:10112]
